One subsystem of AGORA2 Propionibacterium namnetense NTS 31307302, a genome-scale metabolic model of Propionibacterium namnetense NTS 31307302, version 2.01: 4 reactions and 4 genes.
Reactions are grouped by the subsystem they have in other AGORA2 strains.

reaction | equation | compartment | EC | gene rule | PMID
Arogenate dehydrogenase (NAD+) | L-Arogenate + NAD+ <=> CO2 + NADH + L-tyrosine | cytoplasm | 1.3.1.43 | A5483_RS05870 | -
Arogenate dehydrogenase (NADP+) | L-Arogenate + NADP+ <=> CO2 + NADPH + L-tyrosine | cytoplasm | 1.3.1.78 | A5483_RS05870 | -
Tyrosine Transaminase | 2-Oxoglutarate + L-tyrosine <=> 3-(4-hydroxyphenyl)pyruvate + L-glutamate | cytoplasm | 2.6.1.1, 2.6.1.5, 2.6.1.57, 2.6.1.9 | A5483_RS05595 and A5483_RS00450 | -
4-Hydroxyphenylpyruvate:Oxygen Oxidoreductase | 3-(4-hydroxyphenyl)pyruvate + O2 => CO2 + homogentisate | cytoplasm | 1.13.11.27 | A5483_RS02090 | -

Genes: A5483_RS02090, A5483_RS05870, A5483_RS05595, A5483_RS00450

Subsystem: Tyrosine metabolism